UDP-alpha-D-xylose biosynthesis in Methylobacterium radiotolerans JCM 2831

Class: Nucleotide-sugar biosynthesis. Proteins placed by automatic annotation (unreviewed entries).

Other members. Genes: Mrad2831_1315 (B1M3L4), Mrad2831_5784 (B1M8A1)
